XMP biosynthesis via de novo pathway in Pseudarthrobacter chlorophenolicus A6

Class: Purine metabolism. Proteins placed by automatic annotation (unreviewed entries).

Sub-pathway: XMP from IMP
Step 1 of 1: IMP dehydrogenase (EC 1.1.1.205). Genes: guaB (Achl_2587, B8HCD6)
  IMP + NAD(+) + H2O = XMP + NADH + H(+) [RHEA:11708]
